# Vesicle trafficking > multi-pathway trafficking regulation > clathrin coated vesicle (CCV) machinery > AP-3 cargo adaptor complex > medium subunit mu (AP3M)

Organism: Cucumis sativus
Source: MapMan bin assignment (MapMan store resource 536)

Genes assigned to this bin (1):
- csav3_1g015720

Identifier: 22.5.1.4.3
Parent bin: Vesicle trafficking > multi-pathway trafficking regulation > clathrin coated vesicle (CCV) machinery > AP-3 cargo adaptor complex
